Monobactam biosynthesis - Aminobacter aminovorans
KEGG pathway aak00261
Organism: Aminobacter aminovorans (Prokaryotes > Bacteria > Alphaproteobacteria > Aminobacter)
Genes are placed on KEGG's reference pathway by orthology. The organism may not use every step.
Class: Metabolism > Biosynthesis of other secondary metabolites

Monobactams are beta-lactam antibiotics containing a monocyclic beta-lactam nucleus, which is structurally different from penicillin and cephalosporin core structures with another fused ring. This diagram shows biosynthesis of nocardicin A, a naturally occurring monobactam, via the pentapeptide formed by condensation of L-4-hydroxyphenylglycine (L-pHPG), L-arginine and L-serine. Other naturally occurring monobactams are also shown but the biosynthetic pathway is not yet fully characterized. Sulfazecin and other 3-aminomonobactamic acid derivatives are derived from serine or threonine, and tabtoxinine-beta-lactam is a phytotoxin. Aztreonam, a synthetic monobactam originally isolated as SQ 26,180 from Chromobacterium violaceum, is the first clinically used monobactam.

## Reactions
  L-Aspartate => 4-Phospho-L-aspartate. ATP + L-Aspartate <=> ADP + 4-Phospho-L-aspartate (R00480, EC 2.7.2.4). Catalysed by aspartate kinase: AA2016_1805, AA2016_5700.
  Sulfate => Adenylyl sulfate. ATP + Sulfate <=> Diphosphate + Adenylyl sulfate (R00529, EC 2.7.7.4). Catalysed by bifunctional enzyme CysN/CysC: AA2016_4753; sulfate adenylyltransferase subunit 2: AA2016_4754.
  Pyruvate + L-Aspartate 4-semialdehyde => (2S,4S)-4-Hydroxy-2,3,4,5-tetrahydrodipicolinate. L-Aspartate 4-semialdehyde + Pyruvate <=> (2S,4S)-4-Hydroxy-2,3,4,5-tetrahydrodipicolinate + H2O (R10147, EC 4.3.3.7). Catalysed by 4-hydroxy-tetrahydrodipicolinate synthase: AA2016_1094, AA2016_2475, AA2016_3978, AA2016_4364, AA2016_4639, AA2016_5877.
  (2S,4S)-4-Hydroxy-2,3,4,5-tetrahydrodipicolinate => 2,3,4,5-Tetrahydrodipicolinate. 2,3,4,5-Tetrahydrodipicolinate + NAD+ + H2O <=> (2S,4S)-4-Hydroxy-2,3,4,5-tetrahydrodipicolinate + NADH + H+ (R04198, EC 1.17.1.8). Catalysed by 4-hydroxy-tetrahydrodipicolinate reductase: AA2016_0699, AA2016_3453.
  (2S,4S)-4-Hydroxy-2,3,4,5-tetrahydrodipicolinate => 2,3,4,5-Tetrahydrodipicolinate. 2,3,4,5-Tetrahydrodipicolinate + NADP+ + H2O <=> (2S,4S)-4-Hydroxy-2,3,4,5-tetrahydrodipicolinate + NADPH + H+ (R04199, EC 1.17.1.8). Catalysed by 4-hydroxy-tetrahydrodipicolinate reductase: AA2016_0699, AA2016_3453.

## Other genes on the map
  AA2016_0846: Aspartate-semialdehyde dehydrogenase [K00133; EC 1.2.1.11]
